Pentose phosphate pathway in Enterococcus gilvus ATCC BAA 350
Subsystem of AGORA2 Enterococcus gilvus ATCC BAA 350, a genome-scale metabolic model of Enterococcus gilvus ATCC BAA 350, version 2.01. It holds 23 reactions and 43 genes.

- ATP + 2-deoxy-D-ribose -> 2-deoxy-D-ribose 5-phosphate(2-) + ADP + proton in the cytosol. Deoxyribokinase (EC 2.7.1.15), encoded by UKC_RS19590.
- 2-deoxy-D-ribose 5-phosphate(2-) <-> Acetaldehyde + Glyceraldehyde 3-phosphate in the cytosol. 2-Deoxy-D-ribose-5-phosphate acetaldehyde-lyase (EC 4.1.2.4), encoded by UKC_RS00835 or UKC_RS06000 or UKC_RS17465.
- 2-Dehydro-3-deoxy-D-gluconate 6-phosphate <-> Glyceraldehyde 3-phosphate + Pyruvate in the cytosol. 2-dehydro-3-deoxy-D-gluconate-6-phosphate (EC 4.1.2.14), encoded by (UKC_RS10735 or UKC_RS04105 or UKC_RS14930 or UKC_RS00025 or UKC_RS11120 or UKC_RS08055) and (UKC_RS08055 or UKC_RS04105 or UKC_RS10735 or UKC_RS00025 or UKC_RS14930 or UKC_RS10850 or UKC_RS11120 or UKC_RS07395).
- Glyceraldehyde 3-phosphate + Sedoheptulose 7-phosphate <-> D-Erythrose 4-phosphate + D-Fructose 6-phosphate in the cytosol. Transaldolase (EC 2.2.1.2), encoded by UKC_RS07640 or UKC_RS13690 or UKC_RS03545 or UKC_RS03305.
- Sedoheptulose 1,7-bisphosphate <-> Dihydroxyacetone phosphate + D-Erythrose 4-phosphate in the cytosol. Sedoheptulose 1,7-bisphosphate D-glyceraldehyde-3-phosphate-lyase (EC 4.1.2.13), encoded by UKC_RS17960 or UKC_RS03735 or UKC_RS14075 or UKC_RS17775.
- D-Erythrose 4-phosphate + D-xylulose 5-phosphate(2-) <-> D-Fructose 6-phosphate + Glyceraldehyde 3-phosphate in the cytosol. Transketolase (EC 2.2.1.1), encoded by UKC_RS12700 or (UKC_RS03345 or UKC_RS18640) or (UKC_RS03340 or UKC_RS18635).
- alpha-D-Ribose 5-phosphate + D-xylulose 5-phosphate(2-) <-> Glyceraldehyde 3-phosphate + Sedoheptulose 7-phosphate in the cytosol. Transketolase (EC 2.2.1.1), encoded by UKC_RS12700 or (UKC_RS18640 or UKC_RS03345) or (UKC_RS03340 or UKC_RS18635).
- ATP + Sedoheptulose 7-phosphate -> ADP + proton + Sedoheptulose 1,7-bisphosphate in the cytosol. ATPSedoheptulose 7-phosphate 1-phosphotransferase (EC 2.7.1.11), encoded by UKC_RS11460 or UKC_RS02545.
- 2-Deoxy-D-ribose 1-phosphate <-> 2-deoxy-D-ribose 5-phosphate(2-) in the cytosol. 2-Deoxy-D-Ribose 1-Phosphate 1, 5-Phosphomutase Ec:5.4.2.7, encoded by UKC_RS06030.
- beta-D-glucose 6-phosphate + Nicotinamide adenine dinucleotide phosphate <-> 6-phospho-D-glucono-1,5-lactone + proton + Nicotinamide adenine dinucleotide phosphate - reduced in the cytosol. beta-D-Glucose-6-phosphateNADP+ 1-oxoreductase (EC 1.1.1.49), encoded by UKC_RS09705.
- 6-phospho-D-glucono-1,5-lactone + Water -> 6-Phospho-D-gluconate + proton in the cytosol. 6-Phosphogluconolactonase (EC 3.1.1.31), encoded by UKC_RS09230.
- 6-Phospho-D-gluconate + Nicotinamide adenine dinucleotide phosphate -> Carbon dioxide + Nicotinamide adenine dinucleotide phosphate - reduced + D-ribulose 5-phosphate(2-) in the cytosol. Phosphogluconate Dehydrogenase (EC 1.1.1.351, 1.1.1.44), encoded by UKC_RS11480.
- D-ribulose 5-phosphate(2-) <-> D-xylulose 5-phosphate(2-) in the cytosol. Ribulose 5-Phosphate 3-Epimerase (EC 5.1.3.1), encoded by UKC_RS01505 or UKC_RS05585 or UKC_RS11010 or UKC_RS06415.
- hydrogenphosphate + D-xylulose 5-phosphate(2-) -> Acetyl phosphate + Glyceraldehyde 3-phosphate + Water in the cytosol. D-Xylulose 5-phosphate D-glyceraldehyde-3-phosphate-lyase (EC 4.1.2.22), encoded by UKC_RS14925.
- alpha-D-Ribose 5-phosphate <-> D-ribulose 5-phosphate(2-) in the cytosol. Ribose-5-Phosphate Isomerase (EC 5.3.1.6), encoded by UKC_RS19055 or UKC_RS03300.
- 6-Phospho-D-gluconate + Nicotinamide adenine dinucleotide -> Carbon dioxide + Nicotinamide adenine dinucleotide - reduced + D-ribulose 5-phosphate(2-) in the cytosol. phosphogluconate dehydrogenase, NAD-dependent, encoded by UKC_RS11480.
- D-Glucose 6-phosphate + Nicotinamide adenine dinucleotide phosphate -> 6-phospho-D-glucono-1,5-lactone + proton + Nicotinamide adenine dinucleotide phosphate - reduced in the cytosol. glucose 6-phosphate dehydrogenase, encoded by UKC_RS09705.
- D-gluconate -> 2-Dehydro-3-deoxy-D-gluconate + Water in the cytosol. Gluconate dehydratase (EC 4.2.1.39), encoded by UKC_RS10725.
- ATP + D-gluconate -> 6-Phospho-D-gluconate + ADP + proton in the cytosol. gluconokinase (EC 2.7.1.12), encoded by UKC_RS14040.
- alpha-D-Ribose 1-phosphate <-> alpha-D-Ribose 5-phosphate in the cytosol. Phosphopentomutase (EC 5.4.2.-, 5.4.2.2, 5.4.2.7), encoded by UKC_RS06030.
- ATP + alpha-D-Ribose 5-phosphate <-> AMP + proton + 5-Phospho-alpha-D-ribose 1-diphosphate in the cytosol. Phosphoribosylpyrophosphate Synthetase (EC 2.7.6.1), encoded by UKC_RS15940 or UKC_RS19170.
- ATP + D-ribose -> ADP + proton + alpha-D-Ribose 5-phosphate in the cytosol. Ribokinase (EC 2.7.1.15), encoded by UKC_RS19590.
- ATP + D-xylulose -> ADP + proton + D-xylulose 5-phosphate(2-) in the cytosol. Xylulokinase (EC 2.7.1.17), encoded by UKC_RS17830.